Ubiquinone biosynthesis in Mycena indigotica

Class: Cofactor biosynthesis. Proteins placed by automatic annotation (unreviewed entries).

Member: 2-methoxy-6-polyprenyl-1,4-benzoquinol methylase (EC 2.1.1.201). Genes: COQ5 (MIND_00852800, A0A8H6SG94)
  a 2-methoxy-6-(all-trans-polyprenyl)benzene-1,4-diol + S-adenosyl-L-methionine = a 5-methoxy-2-methyl-3-(all-trans-polyprenyl)benzene-1,4-diol + S-adenosyl-L-homocysteine + H(+) [RHEA:28286]
Member: 3-demethylubiquinol 3-O-methyltransferase (EC 2.1.1.64); polyprenyldihydroxybenzoate methyltransferase (EC 2.1.1.114). Genes: COQ3 (MIND_00239700, A0A8H6T972)
  a 3-demethylubiquinol + S-adenosyl-L-methionine = a ubiquinol + S-adenosyl-L-homocysteine + H(+) [RHEA:44380]
  a 3-demethylubiquinone + S-adenosyl-L-methionine = a ubiquinone + S-adenosyl-L-homocysteine [RHEA:81215]
  a 3,4-dihydroxy-5-(all-trans-polyprenyl)benzoate + S-adenosyl-L-methionine = a 4-hydroxy-3-methoxy-5-(all-trans-polyprenyl)benzoate + S-adenosyl-L-homocysteine + H(+) [RHEA:44452]
Member: 4-hydroxybenzoate polyprenyltransferase (EC 2.5.1.39). Genes: MIND_01174000 (A0A8H6S5T5), MIND_00705100 (A0A8H6SL86)
  an all-trans-polyprenyl diphosphate + 4-hydroxybenzoate = a 4-hydroxy-3-(all-trans-polyprenyl)benzoate + diphosphate [RHEA:44504]
Member: 3-demethoxyubiquinol 3-hydroxylase (EC 1.14.99.60). Genes: COQ7 (MIND_01063800, A0A8H6S9D2)
  a 5-methoxy-2-methyl-3-(all-trans-polyprenyl)benzene-1,4-diol + AH2 + O2 = a 3-demethylubiquinol + A + H2O [RHEA:50908]
Member: 4-hydroxy-3-methoxy-5-polyprenylbenzoate decarboxylase (EC 4.1.1.130). Genes: COQ4 (MIND_00285200, A0A8H6T871)
  a 4-hydroxy-3-methoxy-5-(all-trans-polyprenyl)benzoate + H(+) = a 2-methoxy-6-(all-trans-polyprenyl)phenol + CO2 [RHEA:81179]
Member: 4-hydroxy-3-polyprenylbenzoate 5-hydroxylase (EC 1.14.15.45); 2-methoxy-6-polyprenylphenol 4-hydroxylase (EC 1.14.15.46). Genes: COQ6 (MIND_00345200, A0A8H6W8K1)
  a 4-hydroxy-3-(all-trans-polyprenyl)benzoate + 2 reduced [2Fe-2S]-[ferredoxin] + O2 + 2 H(+) = a 3,4-dihydroxy-5-(all-trans-polyprenyl)benzoate + 2 oxidized [2Fe-2S]-[ferredoxin] + H2O [RHEA:81195]
  a 2-methoxy-6-(all-trans-polyprenyl)phenol + 2 reduced [2Fe-2S]-[ferredoxin] + O2 + 2 H(+) = a 2-methoxy-6-(all-trans-polyprenyl)benzene-1,4-diol + 2 oxidized [2Fe-2S]-[ferredoxin] + H2O [RHEA:81183]
